A KEGG organism pathway
Organism: Hymenobacter weizhouensis (Prokaryotes > Bacteria > Bacteroidota > Hymenobacter)
Projected from a reference pathway through KEGG orthologs, so not all of it need apply to this organism.
Only part of this genome's gene assignments is listed here.

## Reactions
* L-Glutamate <=> Ammonia. L-Glutamate + NAD+ + H2O <=> 2-Oxoglutarate + Ammonia + NADH + H+ (R00243, EC 1.4.1.3). Catalysed by glutamate dehydrogenase (NAD(P)+): OIS53_12450.
* L-Glutamate <=> Ammonia. L-Glutamate + NADP+ + H2O <=> 2-Oxoglutarate + Ammonia + NADPH + H+ (R00248, EC 1.4.1.3). Catalysed by glutamate dehydrogenase (NAD(P)+): OIS53_12450.

This pathway is Nitrogen metabolism - Hymenobacter weizhouensis.
KEGG pathway hyu00910
Class: Metabolism > Energy metabolism
